NAD biosynthesis in Vogesella XCS3

Genome GCF_020616155.1 (Betaproteobacteria); 8 of 9 orthologous groups present.

- NadB, Aspartate oxidase (COG0029; EC 1.4.3.16): LCH97_RS06075 (WP_227304065.1, 527 aa)
  L-aspartate + O2 = iminosuccinate + H2O2
- NadA, Quinolinate synthase (COG0379; EC 2.5.1.72): LCH97_RS15845 (WP_227302518.1, 305 aa)
  iminosuccinate + dihydroxyacetone phosphate = quinolinate + phosphate + 2 H2O + H(+)
- NadC, Nicotinate-nucleotide pyrophosphorylase (COG0157; EC 2.4.2.19): LCH97_RS06015 (WP_227304054.1, 281 aa)
  nicotinate beta-D-ribonucleotide + CO2 + diphosphate = quinolinate + 5-phospho-alpha-D-ribose 1-diphosphate + 2 H(+)
- PncB, Nicotinate phosphoribosyltransferase (COG1488; EC 6.3.4.21): LCH97_RS11015 (WP_227301724.1, 462 aa)
  5-phospho-alpha-D-ribose 1-diphosphate + nicotinate + ATP + H2O = nicotinate beta-D-ribonucleotide + ADP + phosphate + diphosphate
- NadD, Nicotinate mononucleotide adenylyltransferase (COG1057; EC 2.7.7.18): LCH97_RS11865 (WP_227301872.1, 219 aa)
  nicotinate beta-D-ribonucleotide + ATP + H(+) = deamido-NAD(+) + diphosphate
- NadE, NAD+ synthase (COG0171; EC 6.3.1.5): LCH97_RS05715 (WP_227303969.1, 530 aa)
  deamido-NAD(+) + NH4(+) + ATP = AMP + diphosphate + NAD(+) + H(+)
- PncC, Nicotinamide mononucleotide deamidase (COG1546; EC 3.5.1.42): LCH97_RS02920 (WP_227303307.1, 166 aa)
  beta-nicotinamide D-ribonucleotide + H2O = nicotinate beta-D-ribonucleotide + NH4(+)
- NadR3, Ribosylnicotinamide kinase (COG3172; EC 2.7.1.22): LCH97_RS17070 (WP_227302689.1, 186 aa)
  beta-nicotinamide D-riboside + ATP = beta-nicotinamide D-ribonucleotide + ADP + H(+)
Not found in this genome: NadR (COG1056)
